UMP biosynthesis via de novo pathway in Calycomorphotria hydatis

Class: Pyrimidine metabolism. Proteins placed by automatic annotation (unreviewed entries).

Sub-pathway: (S)-dihydroorotate from bicarbonate
Step 1 of 3: carbamoyl-phosphate synthase (glutamine-hydrolyzing) (EC 6.3.5.5); glutaminase (EC 3.5.1.2). Genes: carA (V22_34850, A0A517TCW6)
  hydrogencarbonate + L-glutamine + 2 ATP + H2O = carbamoyl phosphate + L-glutamate + 2 ADP + phosphate + 2 H(+) [RHEA:18633]
  L-glutamine + H2O = L-glutamate + NH4(+) [RHEA:15889]
Step 1 of 3: carbamoyl-phosphate synthase (glutamine-hydrolyzing) (EC 6.3.5.5); carbamoyl-phosphate synthase (ammonia) (EC 6.3.4.16). Genes: carB_1 (V22_07260, A0A517T557)
  hydrogencarbonate + L-glutamine + 2 ATP + H2O = carbamoyl phosphate + L-glutamate + 2 ADP + phosphate + 2 H(+) [RHEA:18633]
  hydrogencarbonate + NH4(+) + 2 ATP = carbamoyl phosphate + 2 ADP + phosphate + 2 H(+) [RHEA:18029]
Step 2 of 3: aspartate carbamoyltransferase (EC 2.1.3.2). Genes: pyrB (V22_22710, A0A517T9H1)
  carbamoyl phosphate + L-aspartate = N-carbamoyl-L-aspartate + phosphate + H(+) [RHEA:20013]
Step 3 of 3: dihydroorotase (EC 3.5.2.3). Genes: pyrC_2 (V22_22720, A0A517T9I4)
  (S)-dihydroorotate + H2O = N-carbamoyl-L-aspartate + H(+) [RHEA:24296]

Sub-pathway: UMP from orotate
Step 1 of 2: orotate phosphoribosyltransferase (EC 2.4.2.10). Genes: pyrE (V22_02660, A0A517T3W4)
  orotidine 5'-phosphate + diphosphate = orotate + 5-phospho-alpha-D-ribose 1-diphosphate [RHEA:10380]
Step 2 of 2: orotidine-5'-phosphate decarboxylase (EC 4.1.1.23). Genes: pyrF (V22_32810, A0A517TCC1)
  orotidine 5'-phosphate + H(+) = UMP + CO2 [RHEA:11596]

Not placed at a step:
Member. Genes: pyrD (V22_14390, A0A517T756)
  (S)-dihydroorotate + A = orotate + AH2 [RHEA:18073]
